Lysine biosynthesis - Capsicum annuum (peppers)
KEGG pathway cann00300
Organism: Capsicum annuum (peppers) (Eukaryotes > Plants > Eudicots > Nightshade family)
Genes are placed on KEGG's reference pathway by orthology. The organism may not use every step.
Class: Metabolism > Amino acid metabolism

Lysine biosynthesis, DAP aminotransferase pathway, aspartate => lysine (module M00527, complete in this genome):
1. L-Aspartate => 4-Phospho-L-aspartate. ATP + L-Aspartate <=> ADP + 4-Phospho-L-aspartate (R00480, EC 2.7.2.4). Catalysed by aspartate kinase: 107838766; bifunctional aspartokinase / homoserine dehydrogenase 1: 107879648, 107867926.
2. 4-Phospho-L-aspartate => L-Aspartate 4-semialdehyde. L-Aspartate 4-semialdehyde + Orthophosphate + NADP+ <=> 4-Phospho-L-aspartate + NADPH + H+ (R02291, EC 1.2.1.11). Catalysed by aspartate-semialdehyde dehydrogenase: 107838765.
3. L-Aspartate 4-semialdehyde => (2S,4S)-4-Hydroxy-2,3,4,5-tetrahydrodipicolinate. L-Aspartate 4-semialdehyde + Pyruvate <=> (2S,4S)-4-Hydroxy-2,3,4,5-tetrahydrodipicolinate + H2O (R10147, EC 4.3.3.7). Catalysed by 4-hydroxy-tetrahydrodipicolinate synthase: 107868126, 107843706.
4. (2S,4S)-4-Hydroxy-2,3,4,5-tetrahydrodipicolinate => 2,3,4,5-Tetrahydrodipicolinate. 2,3,4,5-Tetrahydrodipicolinate + NAD+ + H2O <=> (2S,4S)-4-Hydroxy-2,3,4,5-tetrahydrodipicolinate + NADH + H+ (R04198, EC 1.17.1.8). Catalysed by 4-hydroxy-tetrahydrodipicolinate reductase: 107855249. Alternatively: 2,3,4,5-Tetrahydrodipicolinate + NADP+ + H2O <=> (2S,4S)-4-Hydroxy-2,3,4,5-tetrahydrodipicolinate + NADPH + H+ (R04199, EC 1.17.1.8). Catalysed by 4-hydroxy-tetrahydrodipicolinate reductase: 107855249.
5. 2,3,4,5-Tetrahydrodipicolinate <=> LL-2,6-Diaminoheptanedioate. LL-2,6-Diaminoheptanedioate + 2-Oxoglutarate <=> 2,3,4,5-Tetrahydrodipicolinate + L-Glutamate + H2O (R07613, EC 2.6.1.83). Catalysed by LL-diaminopimelate aminotransferase: 107852288, 107842973, 107875756.
6. LL-2,6-Diaminoheptanedioate <=> meso-2,6-Diaminoheptanedioate (R02735, EC 5.1.1.7). Catalysed by diaminopimelate epimerase: 107843013.
7. meso-2,6-Diaminoheptanedioate => L-Lysine. meso-2,6-Diaminoheptanedioate <=> L-Lysine + CO2 (R00451, EC 4.1.1.20). Catalysed by diaminopimelate decarboxylase: 107840425.

Further reactions:
L-Homoserine <=> L-Aspartate 4-semialdehyde. L-Homoserine + NAD+ <=> L-Aspartate 4-semialdehyde + NADH + H+ (R01773, EC 1.1.1.3). Catalysed by bifunctional aspartokinase / homoserine dehydrogenase 1: 107879648, 107867926.
L-Homoserine <=> L-Aspartate 4-semialdehyde. L-Homoserine + NADP+ <=> L-Aspartate 4-semialdehyde + NADPH + H+ (R01775, EC 1.1.1.3). Catalysed by bifunctional aspartokinase / homoserine dehydrogenase 1: 107879648, 107867926.

Compounds on the reference map, across all species:
Acetyl-CoA; 2-Oxoglutarate; L-Lysine; L-Aspartate; L-Homoserine; 2-Oxoadipate; L-Aspartate 4-semialdehyde; N6-(L-1,3-Dicarboxypropyl)-L-lysine; LL-2,6-Diaminoheptanedioate; meso-2,6-Diaminoheptanedioate; L-2-Aminoadipate; (R)-2-Hydroxybutane-1,2,4-tricarboxylate; 4-Phospho-L-aspartate; L-2-Amino-6-oxoheptanedioate; 2,3,4,5-Tetrahydrodipicolinate; (Z)-But-1-ene-1,2,4-tricarboxylate; L-2-Aminoadipate 6-semialdehyde; N6-Acetyl-LL-2,6-diaminoheptanedioate; N-Succinyl-LL-2,6-diaminoheptanedioate; N-Succinyl-2-L-amino-6-oxoheptanedioate; UDP-N-acetylmuramoyl-L-alanyl-gamma-D-glutamyl-meso-2,6-diaminopimelate; UDP-N-acetylmuramoyl-L-alanyl-D-glutamyl-6-carboxy-L-lysyl-D-alanyl-D-alanine; alpha-Aminoadipoyl-S-acyl enzyme; N-Acetyl-L-2-amino-6-oxopimelate; L-2-Aminoadipate adenylate; Homoisocitrate; L-Pyrrolysine; LysW-gamma-L-alpha-aminoadipate; LysW-gamma-L-alpha-aminoadipyl 6-phosphate; LysW-gamma-L-alpha-aminoadipate 6-semialdehyde; LysW-gamma-L-lysine; (2S,4S)-4-Hydroxy-2,3,4,5-tetrahydrodipicolinate; (2R,3R)-3-Methylornithine; (2R,3R)-3-Methylornithinyl-N6-lysine; (2R,3R)-3-Methylglutamyl-5-semialdehyde-N6-lysine

Modules complete in this genome:
Lysine biosynthesis, DAP aminotransferase pathway, aspartate => lysine (M00527)

Related pathways:
Glycolysis / Gluconeogenesis; Citrate cycle (TCA cycle); Alanine, aspartate and glutamate metabolism; Glycine, serine and threonine metabolism; Lysine degradation; Pyruvate metabolism; Tropane, piperidine and pyridine alkaloid biosynthesis
